DTDP-L-rhamnose biosynthesis in Clostridium putrefaciens

Class: Carbohydrate biosynthesis. Proteins placed by automatic annotation (unreviewed entries).

Member: dTDP-4-dehydrorhamnose 3,5-epimerase (EC 5.1.3.13). Genes: rfbC (NCTC9836_00445, A0A381J652)
  dTDP-4-dehydro-6-deoxy-alpha-D-glucose = dTDP-4-dehydro-beta-L-rhamnose [RHEA:16969]
Other members. Genes: rmlD_1 (NCTC9836_00447, A0A381J4K9), rmlD_2 (NCTC9836_02154, A0A381J9C4)
